# Secondary metabolism > terpenoids > carotenoid biosynthesis > xanthophylls

Organism: Marchantia polymorpha
Source: MapMan bin assignment (PLAZA 5.0)

Secondary metabolism > terpenoids > carotenoid biosynthesis > xanthophylls > carotenoid hydroxylase activities (4):
- Mapoly0245s0001
- Mapoly0015s0152
- Mapoly0011s0135
- Mapoly0028s0136

Secondary metabolism > terpenoids > carotenoid biosynthesis > xanthophylls > violaxanthin de-epoxidase (VDE) (1):
Mapoly0111s0023

Secondary metabolism > terpenoids > carotenoid biosynthesis > xanthophylls > zeaxanthin epoxidase (ZEP) (1):
Mapoly0028s0084

Secondary metabolism > terpenoids > carotenoid biosynthesis > xanthophylls > neoxanthin synthase (ABA4) (1):
- Mapoly0134s0007

Secondary metabolism > terpenoids > carotenoid biosynthesis > xanthophylls > neoxanthin biosynthesis cofactor (NXD1) (1):
Mapoly0153s0008

Identifier: 9.1.6.2
Parent bin: Secondary metabolism > terpenoids > carotenoid biosynthesis
Child terms with annotated genes: Secondary metabolism > terpenoids > carotenoid biosynthesis > xanthophylls > carotenoid hydroxylase activities (4); Secondary metabolism > terpenoids > carotenoid biosynthesis > xanthophylls > violaxanthin de-epoxidase (VDE) (1); Secondary metabolism > terpenoids > carotenoid biosynthesis > xanthophylls > zeaxanthin epoxidase (ZEP) (1); Secondary metabolism > terpenoids > carotenoid biosynthesis > xanthophylls > neoxanthin synthase (ABA4) (1); Secondary metabolism > terpenoids > carotenoid biosynthesis > xanthophylls > neoxanthin biosynthesis cofactor (NXD1) (1)
